One subsystem of AGORA2 Haemophilus sputorum HK 2154, a genome-scale metabolic model of Haemophilus sputorum HK 2154, version 2.01: 4 reactions and 4 genes.
Reactions are grouped by the subsystem they have in other AGORA2 strains.

1. Adenine Phosphoribosyltransferase, EC 2.4.2.7, 2.4.2.8
   Adenine + 5-Phospho-alpha-D-ribose 1-diphosphate → AMP + Diphosphate  (cytoplasm)
   Genes: apt [HMPREF1128_RS05205] or apt [WP_007525103.1]
   Rhea 16612; KEGG R00190; MetaNetX MNXR95482

2. Guanine Phosphoribosyltransferase, EC 2.4.2.22, 2.4.2.7, 2.4.2.8
   Guanine + 5-Phospho-alpha-D-ribose 1-diphosphate → GMP + Diphosphate  (cytoplasm)
   Genes: hpt [HMPREF1128_RS03575] or gpt [HMPREF1128_RS00430]
   Rhea 25427; KEGG R01229; MetaNetX MNXR100409

3. Hypoxanthine Phosphoribosyltransferase (Hypoxanthine), EC 2.4.2.8
   Hypoxanthine + 5-Phospho-alpha-D-ribose 1-diphosphate → IMP + Diphosphate  (cytoplasm)
   Genes: hpt [HMPREF1128_RS03575]
   Rhea 17976; KEGG R01132; MetaNetX MNXR100752

4. uracil phosphoribosyltransferase, EC 2.4.2.9
   5-Phospho-alpha-D-ribose 1-diphosphate + uracil → Diphosphate + UMP  (cytoplasm)
   Genes: unknown gene and (upp [HMPREF1128_RS04745] or upp [WP_007524132.1])
   KEGG R00966; MetaNetX MNXR105142

Genes: apt, hpt, gpt, upp

Subsystem: Nucleotide salvage pathway